Photosynthesis > photorespiration > aminotransferase activities > serine-glyoxylate transaminase
Secale cereale, MapMan bin assignment (PLAZA 5.0)

Identifier: 1.3.3.2
Parent bin: Photosynthesis > photorespiration > aminotransferase activities

Genes assigned to this bin (1):
- GWHGASIY020358
